Organism: Rattus norvegicus (translated from human by orthology)
Modification: phosphorylation
Evidence: text mining, prediction, high-throughput screens or automatic expansion of pathway diagrams; not curated as such by hand; the effect may be indirect

Proteins and sites reported downstream:
1. Src: Tyr419 [REACH; PMID 29137389]

Upstream protein: Ctsg